Cell cycle organisation > cytokinesis > endoplasmic reticulum (ER) reorganisation > ER-associated protein (Reticulon)
Glycine max, MapMan bin assignment (PLAZA 5.0)

Identifier: 13.4.5.1
Parent bin: Cell cycle organisation > cytokinesis > endoplasmic reticulum (ER) reorganisation

Genes assigned to this bin (24):
LOC100500122, LOC100809028, LOC100793862, LOC100790190, LOC100776896, LOC547494, LOC100782928, LOC100779788, LOC100779587, LOC100793221, LOC100776757, LOC100809125, LOC100306402, LOC100775554, LOC100801782, LOC100787981, LOC100796111, LOC100527029, LOC100527732, Glyma.01G183200, LOC112998391, LOC100527903, LOC100778096, LOC100811024
